A KEGG organism pathway
Organism: Marinobacterium rhizophilum (Prokaryotes > Bacteria > other Gammaproteobacteria > Marinobacterium)
Derived from the reference map by orthology, which does not show that the pathway is active here.
Only part of this genome's gene assignments is listed here.

Reaction sequence 1:
(1) Catechol => cis,cis-Muconate. Catechol + Oxygen <=> cis,cis-Muconate (R00817, EC 1.13.11.1). Catalysed by catechol 1,2-dioxygenase: catA (KDW95_03765), catA (KDW95_07430).
(2) cis,cis-Muconate <=> (S)-5-Oxo-2,5-dihydrofuran-2-acetate (R06989, EC 5.5.1.1). Catalysed by muconate cycloisomerase: KDW95_07440.
(3) (S)-5-Oxo-2,5-dihydrofuran-2-acetate <=> 2-Oxo-2,3-dihydrofuran-5-acetate (R06990, EC 5.3.3.4). Catalysed by muconolactone D-isomerase: catC (KDW95_07435).
(4) 2-Oxo-2,3-dihydrofuran-5-acetate => 3-Oxoadipate. 2-Oxo-2,3-dihydrofuran-5-acetate + H2O <=> 3-Oxoadipate (R02991, EC 3.1.1.24). Catalysed by 3-oxoadipate enol-lactonase / 4-carboxymuconolactone decarboxylase: pcaD (KDW95_12440).

Further reactions:
  Cyclohexane-1-carbonyl-CoA => Cyclohex-1-ene-1-carbonyl-CoA. Cyclohexane-1-carbonyl-CoA + Acceptor <=> Cyclohex-1-ene-1-carbonyl-CoA + Reduced acceptor (R05619, EC 1.3.-.-). Catalysed by cyclohexanecarboxyl-CoA dehydrogenase: aliB (KDW95_19665).
  Cyclohexane-1-carboxylate => trans-4-Hydroxycyclohexanecarboxylate. Cyclohexane-1-carboxylate + 2 Reduced ferredoxin + Oxygen + 2 H+ <=> trans-4-Hydroxycyclohexanecarboxylate + 2 Oxidized ferredoxin + H2O (R13327, EC 1.14.15.40). Catalysed by ferredoxin, 2Fe-2S: fdx (KDW95_21470).
  4-Hydroxy-2-oxopentanoate => Acetaldehyde + Pyruvate. Acetaldehyde + Pyruvate <=> 4-Hydroxy-2-oxopentanoate (R00750, EC 4.1.3.39). Catalysed by 4-hydroxy 2-oxovalerate aldolase: dmpG (KDW95_22755); 4-hydroxy-2-oxovalerate/4-hydroxy-2-oxohexanoate aldolase: dmpG (KDW95_00755).
  Acetaldehyde <=> Acetyl-CoA. Acetaldehyde + CoA + NAD+ <=> Acetyl-CoA + NADH + H+ (R00228, EC 1.2.1.10). Catalysed by acetaldehyde dehydrogenase: KDW95_22760; acetaldehyde/propanal dehydrogenase: KDW95_00760.
  3-Oxoadipyl-CoA => Succinyl-CoA + Acetyl-CoA. Succinyl-CoA + Acetyl-CoA <=> CoA + 3-Oxoadipyl-CoA (R00829, EC 2.3.1.174). Catalysed by 3-oxoadipyl-CoA thiolase: pcaF (KDW95_12470).
  3,4-Dihydroxybenzoate => 3-Carboxy-cis,cis-muconate. 3,4-Dihydroxybenzoate + Oxygen <=> 3-Carboxy-cis,cis-muconate (R01631, EC 1.13.11.3). Catalysed by protocatechuate 3,4-dioxygenase, alpha subunit: pcaG (KDW95_12450); protocatechuate 3,4-dioxygenase, beta subunit: pcaH (KDW95_12445).
  2-Carboxy-2,5-dihydro-5-oxofuran-2-acetate <=> 2-Oxo-2,3-dihydrofuran-5-acetate. 2-Carboxy-2,5-dihydro-5-oxofuran-2-acetate <=> 2-Oxo-2,3-dihydrofuran-5-acetate + CO2 (R03470, EC 4.1.1.44). Catalysed by 4-carboxymuconolactone decarboxylase: KDW95_07905, KDW95_10050, KDW95_13595; 3-oxoadipate enol-lactonase / 4-carboxymuconolactone decarboxylase: pcaD.
  4-Hydroxybenzoate <=> 3,4-Dihydroxybenzoate. 4-Hydroxybenzoate + Oxygen + NADPH + H+ <=> 3,4-Dihydroxybenzoate + NADP+ + H2O (R01298, EC 1.14.13.2). Catalysed by p-hydroxybenzoate 3-monooxygenase: pobA (KDW95_12250).
  3-Hydroxypimeloyl-CoA => 3-Oxopimeloyl-CoA. 3-Hydroxypimeloyl-CoA + NAD+ <=> 3-Oxopimeloyl-CoA + NADH + H+ (R05305, EC 1.1.1.35). Catalysed by 3-hydroxyacyl-CoA dehydrogenase / enoyl-CoA hydratase / 3-hydroxybutyryl-CoA epimerase / enoyl-CoA isomerase: fadB (KDW95_03210), fadB (KDW95_12355).
  Glutaryl-CoA => Crotonoyl-CoA. Glutaryl-CoA + Electron-transferring flavoprotein <=> Crotonoyl-CoA + Reduced electron-transferring flavoprotein + CO2 (R02488, EC 1.3.8.6). Catalysed by glutaryl-CoA dehydrogenase: KDW95_00315.
  Crotonoyl-CoA => (S)-3-Hydroxybutanoyl-CoA. (S)-3-Hydroxybutanoyl-CoA <=> Crotonoyl-CoA + H2O (R03026, EC 4.2.1.17). Catalysed by enoyl-CoA hydratase: KDW95_00910, KDW95_19685; 3-hydroxyacyl-CoA dehydrogenase / enoyl-CoA hydratase / 3-hydroxybutyryl-CoA epimerase / enoyl-CoA isomerase: fadB.
  Acetoacetyl-CoA => Acetyl-CoA. 2 Acetyl-CoA <=> CoA + Acetoacetyl-CoA (R00238, EC 2.3.1.9). Catalysed by acetyl-CoA C-acetyltransferase: KDW95_01025, KDW95_01165, KDW95_01185, bktB (KDW95_01260), bktB (KDW95_01500), KDW95_01630, KDW95_05110, bktB (KDW95_05655), KDW95_09555, KDW95_16655.
  Glutaconyl-1-CoA => Crotonoyl-CoA. Glutaconyl-1-CoA <=> Crotonoyl-CoA + CO2 (R03028, EC 1.3.8.6, 7.2.4.5). Catalysed by carboxybiotin decarboxylase: KDW95_12845.
  Benzoate => (1R,6S)-1,6-Dihydroxycyclohexa-2,4-diene-1-carboxylate. Benzoate + NADH + H+ + Oxygen <=> (1R,6S)-1,6-Dihydroxycyclohexa-2,4-diene-1-carboxylate + NAD+ (R05621, EC 1.14.12.10). Catalysed by benzoate/toluate 1,2-dioxygenase subunit beta: benB (KDW95_03775).
  (1R,6S)-1,6-Dihydroxycyclohexa-2,4-diene-1-carboxylate => Catechol. (1R,6S)-1,6-Dihydroxycyclohexa-2,4-diene-1-carboxylate + NAD+ <=> Catechol + NADH + CO2 + H+ (R00813, EC 1.3.1.25). Catalysed by dihydroxycyclohexadiene carboxylate dehydrogenase: KDW95_03785.
  Benzoate => (1R,6S)-1,6-Dihydroxycyclohexa-2,4-diene-1-carboxylate. Benzoate + NADPH + H+ + Oxygen <=> (1R,6S)-1,6-Dihydroxycyclohexa-2,4-diene-1-carboxylate + NADP+ (R05622, EC 1.14.12.10). Catalysed by benzoate/toluate 1,2-dioxygenase subunit beta: benB.

Name of this pathway: Benzoate degradation - Marinobacterium rhizophilum
KEGG pathway mrz00362
Class: Metabolism > Xenobiotics biodegradation and metabolism

Modules complete in this genome:
  Benzoate degradation, benzoate => catechol / methylbenzoate => methylcatechol (M00551)
  Catechol ortho-cleavage, catechol => 3-oxoadipate (M00568)
